Organism: Mus musculus (translated from human by orthology)

Regulation collected from pathway and interaction resources:
1. Csnk2a2 (Casein kinase II subunit alpha') acts on [this gene product] [HPRD, PhosphoPoint, SPIKE; PMID 11557039, 16189514]
2. Csnk2a1 (Casein kinase II subunit alpha) acts on [this gene product] [BioGRID, HPRD, PhosphoPoint, SPIKE; PMID 11557039]
3. Erbb2 (Receptor tyrosine-protein kinase erbB-2) acts on [this gene product] [BioGRID, HPRD, PhosphoPoint; PMID 8617772]
4. Hdac6 (Protein deacetylase HDAC6) activates [this gene product] [SPIKE; PMID 19158084]
5. Hsf1 (Heat shock factor protein 1) activates [this gene product] [SPIKE; PMID 9869631]
6. Signalling regulators without a cited paper, each activates [this gene product]: Cebpb [Wang]
7. Signalling regulators without a cited paper, each acts on [this gene product]: Map3k7 [PhosphoSite]
8. Hif1a (Hypoxia-inducible factor 1-alpha) induces transcription of [this gene product] [ARACNe-GTEx, DoRothEA-A, ExTRI, HTRIdb, PAZAR, TFactS, TFe, DoRothEA confidence A; PMID 15620698, 19828020]
9. Arnt (Aryl hydrocarbon receptor nuclear translocator) regulates transcription of [this gene product] [PAZAR; PMID 15620698]
10. Atf6 (Cyclic AMP-dependent transcription factor ATF-6 alpha) induces transcription of [this gene product] [ARACNe-GTEx, TFactS, DoRothEA confidence A; PMID 9837962]
11. Foxp3 (Forkhead box protein P3) regulates transcription of [this gene product] [HTRIdb; PMID 20554955]
12. Phosphorylation at Ser347 by Csnk1a1 [PhosphoSite]
13. Phosphorylation at Thr669 by Map3k7 [PhosphoSite]
14. Phosphorylation at Ser674 by Map3k7 [PhosphoSite]
15. Phosphorylation at Thr675 by Map3k7 [PhosphoSite]
16. Binding partners, no direction known: Birc2 [HINT, Lit-BM-17; PMID 18239673, 25361076]; Fancc [HINT, HPRD, Lit-BM-17, MPPI, SPIKE; PMID 14499622, 9596688, 16189514]; [this gene product] [HINT, HPRD, NetPath; PMID 12167617, 36938943, 15640154]; Mapk6 [SPIKE; PMID 20936779]; Mdm2 [HINT, Lit-BM-17; PMID 20195357, 25637791]; Os9 [HINT, Lit-BM-17; PMID 21559462, 22119785, 24899641, 26496610, 33961781, 18264092, 23097496]; Sugt1 [InnateDB, Wang; PMID 16501598, 17466273]

Target: Hsp90b1
Identifier: P08113
Protein name: Endoplasmin